EMBL GEMs Fluviicola taffensis DSM 16823: Terpenoid backbone biosynthesis
Organism: Fluviicola taffensis DSM 16823
3 reactions and 2 genes.
The model file names no subsystems; reactions are grouped by the subsystem or pathway that their identifiers have in BiGG, VMH, KEGG or MetaCyc, so a group may be only a fragment of its pathway.

1. 1-hydroxy-2-methyl-2-(E)-butenyl 4-diphosphate reductase (dmpp), EC 1.17.1.2
   H+ + 1-hydroxy-2-methyl-2-(E)-butenyl 4-diphosphate + NADPH => Dimethylallyl diphosphate + H2O + NADP+  (cytosol)
   Genes: WP_013688670.1

2. Hydroxymethylglutaryl-CoA lyase, EC 4.1.3.4
   Hydroxymethylglutaryl CoA => Acetoacetate + Acetyl-CoA  (cytosol)
   Genes: WP_013688137.1

3. 1-hydroxy-2-methyl-2-(E)-butenyl 4-diphosphate reductase (ipdp), EC 1.17.1.2
   H+ + 1-hydroxy-2-methyl-2-(E)-butenyl 4-diphosphate + NADPH => H2O + Isopentenyl diphosphate + NADP+  (cytosol)
   Genes: WP_013688670.1